EMBL GEMs Pseudooceanicola nanhaiensis DSM 18065: 4 hydroxyphenylacetate catabolism
Organism: Pseudooceanicola nanhaiensis DSM 18065
6 reactions and 4 genes.
The model file names no subsystems; reactions are grouped by the subsystem or pathway that their identifiers have in BiGG, VMH, KEGG or MetaCyc, so a group may be only a fragment of its pathway.

reaction | equation | compartment | EC | gene rule | PMID
4HOXPACMOF: 4 hydroxyphenylacetate 3 monooxygenase FADH2 | Flavin adenine dinucleotide reduced + O2 + 4-Hydroxyphenylacetate => Flavin adenine dinucleotide oxidized + H2O + 3-4-Dihydroxyphenylacetate | cytosol | 1.14.14.9 | thiD | -
DHPDO: 3 4 dihydroxyphenylacetate 2 3 dioxygenase | O2 + 3-4-Dihydroxyphenylacetate => H+ + 2-Hydroxy-5-carboxymethylmuconate-Semialdehyde | cytosol | 1.13.11.15 | - | -
HPA3MO: 4 hydroxyphenylacetate 3 monooxygenase nadh | H+ + Nicotinamide adenine dinucleotide - reduced + O2 + 4-Hydroxyphenylacetate => H2O + Nicotinamide adenine dinucleotide + 3-4-Dihydroxyphenylacetate | cytosol | 1.14.14.9 | WP_028288391.1 or thiM or thiD | -
OPTCCL: 5 carboxy 2 oxohept 3 enedioate decarboxylation | H+ + 5-Carboxy-2-oxohept-3-enedioate => CO2 + 2-Hydroxyhepta-2-4-dienedioate | cytosol | - | Q344_RS0111330 | -
2HH24DDH: 2hh24dd hydratase | H2O + 2-Hydroxyhepta-2-4-dienedioate => 4-Hydroxy-2-ketopimelate | cytosol | - | - | -
4H2KPILY: 4h2kpi Lyase | 4-Hydroxy-2-ketopimelate => Pyruvate + Succinic semialdehyde | cytosol | 4.1.2.52 | - | -

Genes: thiD, WP_028288391.1, thiM, Q344_RS0111330